# Aminoacyl-tRNA biosynthesis - Vollenhovia emeryi
KEGG pathway vem00970
Organism: Vollenhovia emeryi (Eukaryotes > Animals > Insects > Hymenoptera)
The steps and any description are KEGG's general ones. This genome's genes are matched to them by orthology.
Class: Genetic Information Processing > Translation

## Reactions
* L-Asparagine => L-Asparaginyl-tRNA(Asn). ATP + L-Asparagine + tRNA(Asn) <=> AMP + Diphosphate + L-Asparaginyl-tRNA(Asn) (R03648, EC 6.1.1.22). Catalysed by asparaginyl-tRNA synthetase: AsnRS (105564027).
* L-Asparaginyl-tRNA(Asn) => L-Aspartyl-tRNA(Asn). L-Asparaginyl-tRNA(Asn) + L-Glutamate + Orthophosphate + ADP <=> L-Aspartyl-tRNA(Asn) + L-Glutamine + ATP + H2O (R04212, EC 6.3.5.6). Catalysed by aspartyl-tRNA(Asn)/glutamyl-tRNA(Gln) amidotransferase subunit A: GatA (105565071); aspartyl-tRNA(Asn)/glutamyl-tRNA(Gln) amidotransferase subunit B: GatB (105565093).
* L-Glutamine => Glutaminyl-tRNA. ATP + L-Glutamine + tRNA(Gln) <=> AMP + Diphosphate + Glutaminyl-tRNA (R03652, EC 6.1.1.18). Catalysed by glutaminyl-tRNA synthetase: GlnRS (105565735).
* Glutaminyl-tRNA => L-Glutamyl-tRNA(Gln). Glutaminyl-tRNA + L-Glutamate + Orthophosphate + ADP <=> L-Glutamyl-tRNA(Gln) + L-Glutamine + ATP + H2O (R03905, EC 6.3.5.7). Catalysed by aspartyl-tRNA(Asn)/glutamyl-tRNA(Gln) amidotransferase subunit A: GatA; aspartyl-tRNA(Asn)/glutamyl-tRNA(Gln) amidotransferase subunit B: GatB.
* Glycine => Glycyl-tRNA(Gly). ATP + Glycine + tRNA(Gly) <=> AMP + Diphosphate + Glycyl-tRNA(Gly) (R03654, EC 6.1.1.14). Catalysed by glycyl-tRNA synthetase: GlyRS (105568956).
* L-Histidine => L-Histidyl-tRNA(His). ATP + L-Histidine + tRNA(His) <=> AMP + Diphosphate + L-Histidyl-tRNA(His) (R03655, EC 6.1.1.21). Catalysed by histidyl-tRNA synthetase: HisRS (105564630).
* L-Lysine => L-Lysyl-tRNA. ATP + L-Lysine + tRNA(Lys) <=> AMP + Diphosphate + L-Lysyl-tRNA (R03658, EC 6.1.1.6). Catalysed by lysyl-tRNA synthetase, class II: LysRS (105562441).
* L-Methionyl-tRNA + 10-Formyltetrahydrofolate <=> Tetrahydrofolate + N-Formylmethionyl-tRNA (R03940, EC 2.1.2.9). Catalysed by methionyl-tRNA formyltransferase: 105560984.
* L-Phenylalanine => L-Phenylalanyl-tRNA(Phe). ATP + L-Phenylalanine + tRNA(Phe) <=> AMP + Diphosphate + L-Phenylalanyl-tRNA(Phe) (R03660, EC 6.1.1.20). Catalysed by phenylalanyl-tRNA synthetase beta chain: beta-PheRS (105560520).
* L-Proline => L-Prolyl-tRNA(Pro). ATP + L-Proline + tRNA(Pro) <=> AMP + Diphosphate + L-Prolyl-tRNA(Pro) (R03661, EC 6.1.1.15). Catalysed by prolyl-tRNA synthetase: ProRS-m (105563778); bifunctional glutamyl/prolyl-tRNA synthetase: GluProRS (105570350).
* L-Serine => L-Seryl-tRNA(Ser). ATP + L-Serine + tRNA(Ser) <=> AMP + Diphosphate + L-Seryl-tRNA(Ser) (R03662, EC 6.1.1.11). Catalysed by seryl-tRNA synthetase: SerRS (105567629).
* L-Threonine => L-Threonyl-tRNA(Thr). ATP + L-Threonine + tRNA(Thr) <=> AMP + Diphosphate + L-Threonyl-tRNA(Thr) (R03663, EC 6.1.1.3). Catalysed by threonyl-tRNA synthetase: ThrRS (105567033).
* L-Aspartate => L-Aspartyl-tRNA(Asp). tRNA(Asp) + L-Aspartate + ATP <=> L-Aspartyl-tRNA(Asp) + Diphosphate + AMP (R05577, EC 6.1.1.12). Catalysed by aspartyl-tRNA synthetase: AspRS-m (105569595); aspartyl-tRNA synthetase: AspRS (105565693).
* L-Glutamate => L-Glutamyl-tRNA(Glu). tRNA(Glu) + L-Glutamate + ATP <=> L-Glutamyl-tRNA(Glu) + Diphosphate + AMP (R05578, EC 6.1.1.17). Catalysed by bifunctional glutamyl/prolyl-tRNA synthetase: GluProRS.
* L-Serine => L-Seryl-tRNA(Sec). ATP + L-Serine + tRNA(Sec) <=> AMP + Diphosphate + L-Seryl-tRNA(Sec) (R08218, EC 6.1.1.11). Catalysed by seryl-tRNA synthetase: SerRS.
* O-Phosphoseryl-tRNA(Sec) => L-Selenocysteinyl-tRNA(Sec). O-Phosphoseryl-tRNA(Sec) + Selenophosphoric acid + H2O <=> L-Selenocysteinyl-tRNA(Sec) + 2 Orthophosphate (R08224, EC 2.9.1.2). Catalysed by O-phospho-L-seryl-tRNASec:L-selenocysteinyl-tRNA synthase: SecS (105561382).

## Other genes on the map
* trnD-guc (27912167): tRNA Asp [K14221]
* trnQ-uug (27912177): tRNA Gln [K14223]
* trnG-ucc (27912158): tRNA Gly [K14225]
* trnH-gug (27912173): tRNA His [K14226]
* trnI-gau (27912161): tRNA Ile [K14227]
* trnM-cau (27912159): tRNA Met [K14230]
* trnW-uca (27912179): tRNA Trp [K14235]
* trnY-gua (27912160): tRNA Tyr [K14236]
